Organism: Klebsiella pneumoniae IS43. Proteins placed by automatic annotation (unreviewed entries).

Member: D-alanine--D-alanine ligase (EC 6.3.2.4). Genes: ddl (W1DDM1)
  2 D-alanine + ATP = D-alanyl-D-alanine + ADP + phosphate + H(+) [RHEA:11224]
Member: UDP-N-acetylmuramate dehydrogenase (EC 1.3.1.98). Genes: murB (W1DKA0)
  UDP-N-acetyl-alpha-D-muramate + NADP(+) = UDP-N-acetyl-3-O-(1-carboxyvinyl)-alpha-D-glucosamine + NADPH + H(+) [RHEA:12248]
Member: glutamate racemase (EC 5.1.1.3). Genes: murI (W1DIB7)
  L-glutamate = D-glutamate [RHEA:12813]
Member: UDP-N-acetylmuramate--L-alanine ligase (EC 6.3.2.8). Genes: murC (W1DS30)
  UDP-N-acetyl-alpha-D-muramate + L-alanine + ATP = UDP-N-acetyl-alpha-D-muramoyl-L-alanine + ADP + phosphate + H(+) [RHEA:23372]
Member: peptidoglycan glycosyltransferase (EC 2.4.99.28). Genes: ftsW (W1DIW4)
  [GlcNAc-(1->4)-Mur2Ac(oyl-L-Ala-gamma-D-Glu-L-Lys-D-Ala-D-Ala)](n)-di-trans,octa-cis-undecaprenyl diphosphate + beta-D-GlcNAc-(1->4)-Mur2Ac(oyl-L-Ala-gamma-D-Glu-L-Lys-D-Ala-D-Ala)-di-trans,octa-cis-undecaprenyl diphosphate = [GlcNAc-(1->4)-Mur2Ac(oyl-L-Ala-gamma-D-Glu-L-Lys-D-Ala-D-Ala)](n+1)-di-trans,octa-cis-undecaprenyl diphosphate + di-trans,octa-cis-undecaprenyl diphosphate + H(+) [RHEA:23708]
Member: UDP-N-acetylmuramoyl-tripeptide--D-alanyl-D-alanine ligase (EC 6.3.2.10). Genes: murF (W1DLB8)
  D-alanyl-D-alanine + UDP-N-acetyl-alpha-D-muramoyl-L-alanyl-gamma-D-glutamyl-meso-2,6-diaminopimelate + ATP = UDP-N-acetyl-alpha-D-muramoyl-L-alanyl-gamma-D-glutamyl-meso-2,6-diaminopimeloyl-D-alanyl-D-alanine + ADP + phosphate + H(+) [RHEA:28374]
Member: phospho-N-acetylmuramoyl-pentapeptide-transferase (EC 2.7.8.13). Genes: mraY (W1DLF3)
  UDP-N-acetyl-alpha-D-muramoyl-L-alanyl-gamma-D-glutamyl-meso-2,6-diaminopimeloyl-D-alanyl-D-alanine + di-trans,octa-cis-undecaprenyl phosphate = di-trans,octa-cis-undecaprenyl diphospho-N-acetyl-alpha-D-muramoyl-L-alanyl-D-glutamyl-meso-2,6-diaminopimeloyl-D-alanyl-D-alanine + UMP [RHEA:28386]
Other members. Genes: W1DCD0, murJ (W1DKN1), ftsI (W1DKV1), W1DLW1, W1DNV6, W1DPS7, W1DQ47, W1DST9, W1DSY2, W1DV89

Pathway: peptidoglycan biosynthesis (cell wall biogenesis) in Klebsiella pneumoniae IS43.
